Plantibacter_sp__Leaf1_SEED_model (roschlec/phdproject): Sphingolipid metabolism
Organism: Plantibacter sp. Leaf1
3 reactions and 13 genes.
The model file names no subsystems; reactions are grouped by the subsystem or pathway that their identifiers have in BiGG, VMH, KEGG or MetaCyc, so a group may be only a fragment of its pathway.

1. beta-D-Galactosyl-1,4-beta-D-glucosylceramide galactohydrolase (rxn11567_c0), EC 3.2.1.23
   H2O + LacCer <=> Galactose + Glucocerebroside  (cytosol_0)
   Genes: fig|1735669.4.peg.448 or fig|1735669.4.peg.2812 or fig|1735669.4.peg.329 or fig|1735669.4.peg.835 or fig|1735669.4.peg.218 or fig|1735669.4.peg.775 or fig|1735669.4.peg.3480 or fig|1735669.4.peg.1058

2. beta-D-Galactosyl-1,4-beta-D-glucosylceramide galactohydrolase (rxn02409_c0), EC 3.2.1.23
   H2O + LacCer <=> beta D-Galactose + Glucocerebroside  (cytosol_0)
   Genes: fig|1735669.4.peg.3480 or fig|1735669.4.peg.1058 or fig|1735669.4.peg.775 or fig|1735669.4.peg.448 or fig|1735669.4.peg.2812 or fig|1735669.4.peg.329 or fig|1735669.4.peg.835 or fig|1735669.4.peg.218

3. Acylneuraminyl hydrolase (rxn02821_c0), EC 3.2.1.18
   Neu5Ac + Cerebroside <=> H2O + GM4  (cytosol_0)
   Genes: fig|1735669.4.peg.2768 or fig|1735669.4.peg.891 or fig|1735669.4.peg.3449 or fig|1735669.4.peg.1627 or fig|1735669.4.peg.2809

Genes: fig|1735669.4.peg.448, fig|1735669.4.peg.2812, fig|1735669.4.peg.329, fig|1735669.4.peg.835, fig|1735669.4.peg.218, fig|1735669.4.peg.775, fig|1735669.4.peg.3480, fig|1735669.4.peg.1058, fig|1735669.4.peg.2768, fig|1735669.4.peg.891, fig|1735669.4.peg.3449, fig|1735669.4.peg.1627, fig|1735669.4.peg.2809